Organism: Mangrovibacter plantisponsor. Proteins placed by automatic annotation (unreviewed entries).

Sub-pathway: NH(3) and pyruvate from D-alanine
Step 1 of 1. Genes: dadA (DES37_10837, A0A317PWR6)
  a D-alpha-amino acid + A + H2O = a 2-oxocarboxylate + AH2 + NH4(+) [RHEA:18125]

Pathway: D-alanine degradation (amino-acid degradation) in Mangrovibacter plantisponsor.
